Acetyl-CoA biosynthesis in Flavobacterium franklandianum

Class: Metabolic intermediate biosynthesis. Proteins placed by automatic annotation (unreviewed entries).

Sub-pathway: acetyl-CoA from acetate
Step 1 of 2: acetate kinase (EC 2.7.2.1). Genes: ackA (FNW17_15170, A0A553C6B4)
  acetate + ATP = acetyl phosphate + ADP [RHEA:11352]
Step 2 of 2: phosphate acetyltransferase (EC 2.3.1.8). Genes: FNW17_15165 (A0A553C6E3)
  acetyl-CoA + phosphate = acetyl phosphate + CoA [RHEA:19521]
